L-methionine biosynthesis via salvage pathway in Paenibacillus protaetiae

Class: Amino-acid biosynthesis. Proteins placed by automatic annotation (unreviewed entries).

Sub-pathway: S-methyl-5-thio-alpha-D-ribose 1-phosphate from S-methyl-5'-thioadenosine (hydrolase route)
Step 2 of 2: S-methyl-5-thioribose kinase (EC 2.7.1.100). Genes: mtnK (ET464_00410, A0A4P6ERK8)
  5-(methylsulfanyl)-D-ribose + ATP = 5-(methylsulfanyl)-alpha-D-ribose 1-phosphate + ADP + H(+) [RHEA:22312]

Sub-pathway: L-methionine from S-methyl-5-thio-alpha-D-ribose 1-phosphate
Step 1 of 6: S-methyl-5-thioribose-1-phosphate isomerase (EC 5.3.1.23). Genes: mtnA (ET464_00405, A0A4P6EQG1)
  5-(methylsulfanyl)-alpha-D-ribose 1-phosphate = 5-(methylsulfanyl)-D-ribulose 1-phosphate [RHEA:19989]
Step 2 of 6: methylthioribulose 1-phosphate dehydratase (EC 4.2.1.109). Genes: mtnB (ET464_06650, A0A4P6EWK9)
  5-(methylsulfanyl)-D-ribulose 1-phosphate = 5-methylsulfanyl-2,3-dioxopentyl phosphate + H2O [RHEA:15549]
Step 4 of 6: 2-hydroxy-3-keto-5-methylthiopentenyl-1-phosphate phosphatase (EC 3.1.3.87). Genes: mtnX (ET464_06645, A0A4P6F6T5)
  2-hydroxy-5-methylsulfanyl-3-oxopent-1-enyl phosphate + H2O = 1,2-dihydroxy-5-(methylsulfanyl)pent-1-en-3-one + phosphate [RHEA:14481]
Step 5 of 6: acireductone dioxygenase (Ni(2+)-requiring) (EC 1.13.11.53); acireductone dioxygenase (Fe(2+)-requiring) (EC 1.13.11.54). Genes: mtnD (ET464_06230, A0A4P6EZA4)
  1,2-dihydroxy-5-(methylsulfanyl)pent-1-en-3-one + O2 = 3-(methylsulfanyl)propanoate + CO + formate + 2 H(+) [RHEA:14161]
  1,2-dihydroxy-5-(methylsulfanyl)pent-1-en-3-one + O2 = 4-methylsulfanyl-2-oxobutanoate + formate + 2 H(+) [RHEA:24504]

Not placed at a step:
Other members. Genes: ET464_02905 (A0A4P6ERG4)
